Pathway: One carbon pool by folate - Mucisphaera calidilacus
KEGG pathway mcad00670
Organism: Mucisphaera calidilacus (Prokaryotes > Bacteria > Planctomycetota > Mucisphaera)
Genes are placed on KEGG's reference pathway by orthology. The organism may not use every step.
Class: Metabolism > Metabolism of cofactors and vitamins

C1-unit interconversion, prokaryotes (module M00140, partly present):
1) Tetrahydrofolate <=> 5,10-Methylenetetrahydrofolate. 5,10-Methylenetetrahydrofolate + Glycine + H2O <=> Tetrahydrofolate + L-Serine (R00945, EC 2.1.2.1). Catalysed by glycine hydroxymethyltransferase: glyA (Pan265_07290).
2) 5,10-Methylenetetrahydrofolate <=> 5,10-Methenyltetrahydrofolate. 5,10-Methylenetetrahydrofolate + NADP+ <=> 5,10-Methenyltetrahydrofolate + NADPH (R01220, EC 1.5.1.5). Catalysed by methylenetetrahydrofolate dehydrogenase (NADP+) / methenyltetrahydrofolate cyclohydrolase: folD (Pan265_11600).
3) 5,10-Methenyltetrahydrofolate <=> 10-Formyltetrahydrofolate. 5,10-Methenyltetrahydrofolate + H2O <=> 10-Formyltetrahydrofolate + H+ (R01655, EC 3.5.4.9). Catalysed by methylenetetrahydrofolate dehydrogenase (NADP+) / methenyltetrahydrofolate cyclohydrolase: folD.
4) 10-Formyltetrahydrofolate <=> Tetrahydrofolate. Reaction R00943. No gene is listed for this step.

Further reactions:
5-Methyltetrahydrofolate <=> Tetrahydrofolate. 5-Methyltetrahydrofolate + L-Homocysteine <=> Tetrahydrofolate + L-Methionine (R00946, EC 2.1.1.13). Catalysed by 5-methyltetrahydrofolate--homocysteine methyltransferase: metH_2 (Pan265_17780).
Tetrahydrofolate <=> 5,10-Methylenetetrahydrofolate. [Protein]-S8-aminomethyldihydrolipoyllysine + Tetrahydrofolate <=> Dihydrolipoylprotein + 5,10-Methylenetetrahydrofolate + Ammonia (R04125, EC 2.1.2.10). Catalysed by glycine cleavage system T protein (aminomethyltransferase): gcvT_1 (Pan265_08360).
5,10-Methylenetetrahydrofolate <=> Dihydrofolate. dUMP + 5,10-Methylenetetrahydrofolate <=> Dihydrofolate + dTMP (R02101, EC 2.1.1.45). Catalysed by thymidylate synthase: thyA (Pan265_09690).
Dihydrofolate <=> Tetrahydrofolate. Tetrahydrofolate + NAD+ <=> Dihydrofolate + NADH + H+ (R00936, EC 1.5.1.3). Catalysed by dihydrofolate reductase: dhfrIII (Pan265_09680).
Dihydrofolate <=> Tetrahydrofolate. Tetrahydrofolate + NADP+ <=> Dihydrofolate + NADPH + H+ (R00939, EC 1.5.1.3). Catalysed by dihydrofolate reductase: dhfrIII.
5,10-Methylenetetrahydrofolate => 5-Methyltetrahydrofolate. 5-Methyltetrahydrofolate + NAD+ <=> 5,10-Methylenetetrahydrofolate + NADH + H+ (R07168, EC 1.5.1.54). Catalysed by methylenetetrahydrofolate reductase (NADH): metF (Pan265_11000).
5,10-Methenyltetrahydrofolate => Folinic acid. Folinic acid <=> 5,10-Methenyltetrahydrofolate + H2O (R02300, EC 2.1.2.10). Catalysed by glycine cleavage system T protein (aminomethyltransferase): gcvT_1.
Folinic acid => 5,10-Methenyltetrahydrofolate. ATP + Folinic acid + H+ <=> ADP + Orthophosphate + 5,10-Methenyltetrahydrofolate (R02301, EC 6.3.3.2). Catalysed by 5-formyltetrahydrofolate cyclo-ligase: Pan265_20610.
5,10-Methenyltetrahydrofolate => Tetrahydrofolate. 5'-Phosphoribosylglycinamide + 5,10-Methenyltetrahydrofolate + H2O <=> 5'-Phosphoribosyl-N-formylglycinamide + Tetrahydrofolate (R04326, EC 2.1.2.2). Catalysed by phosphoribosylglycinamide formyltransferase 1: purN (Pan265_12140).
10-Formyltetrahydrofolate => Tetrahydrofolate. 10-Formyltetrahydrofolate + H2O <=> Formate + Tetrahydrofolate (R00944, EC 3.5.1.10). Catalysed by formyltetrahydrofolate deformylase: purU (Pan265_18540).
10-Formyltetrahydrofolate => Tetrahydrofolate. L-Methionyl-tRNA + 10-Formyltetrahydrofolate <=> Tetrahydrofolate + N-Formylmethionyl-tRNA (R03940, EC 2.1.2.9). Catalysed by methionyl-tRNA formyltransferase: fmt (Pan265_12240).
10-Formyltetrahydrofolate <=> Tetrahydrofolate. 10-Formyltetrahydrofolate + 5'-Phosphoribosylglycinamide <=> Tetrahydrofolate + 5'-Phosphoribosyl-N-formylglycinamide (R04325, EC 2.1.2.2). Catalysed by phosphoribosylglycinamide formyltransferase 1: purN.
10-Formyltetrahydrofolate <=> Tetrahydrofolate. 10-Formyltetrahydrofolate + 1-(5'-Phosphoribosyl)-5-amino-4-imidazolecarboxamide <=> Tetrahydrofolate + 1-(5'-Phosphoribosyl)-5-formamido-4-imidazolecarboxamide (R04560, EC 2.1.2.3). Catalysed by phosphoribosylaminoimidazolecarboxamide formyltransferase / IMP cyclohydrolase: purH_1 (Pan265_01940).
Folate => Tetrahydrofolate. Tetrahydrofolate + 2 NAD+ <=> Folate + 2 NADH + 2 H+ (R00937, EC 1.5.1.3). Catalysed by dihydrofolate reductase: dhfrIII.
Folate => Tetrahydrofolate. Tetrahydrofolate + 2 NADP+ <=> Folate + 2 NADPH + 2 H+ (R00940, EC 1.5.1.3). Catalysed by dihydrofolate reductase: dhfrIII.
Folate <=> Dihydrofolate. Dihydrofolate + NAD+ <=> Folate + NADH + H+ (R02235, EC 1.5.1.3). Catalysed by dihydrofolate reductase: dhfrIII.
Folate <=> Dihydrofolate. Dihydrofolate + NADP+ <=> Folate + NADPH + H+ (R02236, EC 1.5.1.3). Catalysed by dihydrofolate reductase: dhfrIII.

Modules complete in this genome:
Glycine cleavage system (M00621)
